NAD(+) biosynthesis in Spiroplasma corruscae

Class: Cofactor biosynthesis. Proteins placed by automatic annotation (unreviewed entries).

Sub-pathway: nicotinate D-ribonucleotide from nicotinate
Step 1 of 1: nicotinate phosphoribosyltransferase (EC 6.3.4.21); nicotinate-nucleotide diphosphorylase (carboxylating) (EC 2.4.2.19). Genes: pncB (SCORR_v1c01440, A0A222EN28)
  5-phospho-alpha-D-ribose 1-diphosphate + nicotinate + ATP + H2O = nicotinate beta-D-ribonucleotide + ADP + phosphate + diphosphate [RHEA:36163]
  nicotinate beta-D-ribonucleotide + CO2 + diphosphate = quinolinate + 5-phospho-alpha-D-ribose 1-diphosphate + 2 H(+) [RHEA:12733]

Sub-pathway: deamido-NAD(+) from nicotinate D-ribonucleotide
Step 1 of 1: nicotinate-nucleotide adenylyltransferase (EC 2.7.7.18); bis(5'-nucleosyl)-tetraphosphatase (symmetrical) (EC 3.6.1.41). Genes: nadD (SCORR_v1c02890, A0A222EP72)
  nicotinate beta-D-ribonucleotide + ATP + H(+) = deamido-NAD(+) + diphosphate [RHEA:22860]
  P(1),P(4)-bis(5'-adenosyl) tetraphosphate + H2O = 2 ADP + 2 H(+) [RHEA:24252]

Sub-pathway: NAD(+) from deamido-NAD(+) (ammonia route)
Step 1 of 1: NAD(+) synthase (EC 6.3.1.5). Genes: nadE (SCORR_v1c07440, A0A222EPY4)
  deamido-NAD(+) + NH4(+) + ATP = AMP + diphosphate + NAD(+) + H(+) [RHEA:21188]
